Archaella in Microbacteriaceae bacterium SG E 30 P1

Genome GCA_020535405.1 (Actinomycetota); 1 of 14 orthologous groups present.

- ArlK, Pre-archaellin peptidase ArlK/FlaK/PibD, includes N-terminal A24 peptidase domain (COG6082): LH407_07690 (UDF12051.1, 200 aa)
Not found in this genome: ArlA (COG1681), ArlJ (COG1955), ArlH (COG2874), ArlD (COG3351), ArlC (COG3352), ArlF (COG3353), ArlG (COG3354), AbfR1 (COG3355), ArnR (COG4742), ArlX (COG6090), CheF (COG2469), EarA (COG3373), TbsP (COG6084)
